Protein modification > phosphorylation > CAMK protein kinase superfamily
Magnolia biondii, MapMan bin assignment (PLAZA 5.0)

Identifier: 18.4.5
Parent bin: Protein modification > phosphorylation
Child terms with annotated genes: Protein modification > phosphorylation > CAMK protein kinase superfamily > SNF1-related SnRK1 kinase complex (11); Protein modification > phosphorylation > CAMK protein kinase superfamily > SNF1-related protein kinase (SnRK2) (4); Protein modification > phosphorylation > CAMK protein kinase superfamily > SNF1-related protein kinase (SnRK3) (19); Protein modification > phosphorylation > CAMK protein kinase superfamily > protein kinase (CDPK) (13); Protein modification > phosphorylation > CAMK protein kinase superfamily > protein kinase (CRK) (4); Protein modification > phosphorylation > CAMK protein kinase superfamily > protein kinase (PEPRK) (2); Protein modification > phosphorylation > CAMK protein kinase superfamily > PEP carboxylase kinase (PPCK) (1); Protein modification > phosphorylation > CAMK protein kinase superfamily > protein kinase (CCaMK) (1); Protein modification > phosphorylation > CAMK protein kinase superfamily > protein kinase (GRIK) (2)

Protein modification > phosphorylation > CAMK protein kinase superfamily > SNF1-related SnRK1 kinase complex (11):
- MBI07_g27360_MAGBIO
- MBI16_g22135_MAGBIO
- MBI13_g31588_MAGBIO
- MBI10_g39120_MAGBIO
- MBI19_g24000_MAGBIO
- MBI13_g38673_MAGBIO
- MBI01_g12908_MAGBIO
- MBI18_g25258_MAGBIO
- MBI19_g10812_MAGBIO
- MBI07_g07555_MAGBIO
- MBI13_g32098_MAGBIO

Protein modification > phosphorylation > CAMK protein kinase superfamily > SNF1-related protein kinase (SnRK2) (4):
- MBI04_g38563_MAGBIO
- MBI05_g05608_MAGBIO
- MBI16_g19911_MAGBIO
- MBI16_g24704_MAGBIO

Protein modification > phosphorylation > CAMK protein kinase superfamily > SNF1-related protein kinase (SnRK3) (19):
MBI14_g39545_MAGBIO, MBI04_g08423_MAGBIO, MBI16_g36498_MAGBIO, MBI06_g08614_MAGBIO, MBI12_g38025_MAGBIO, MBI16_g32013_MAGBIO, MBI15_g37303_MAGBIO, MBI06_g08611_MAGBIO, MBI04_g29348_MAGBIO, MBI02_g12196_MAGBIO, MBI01_g38639_MAGBIO, MBI04_g08422_MAGBIO, MBI11_g34525_MAGBIO, MBI15_g31437_MAGBIO, MBI18_g11226_MAGBIO, MBI14_g30964_MAGBIO, MBI07_g09556_MAGBIO, MBI02_g07023_MAGBIO, MBI19_g10818_MAGBIO

Protein modification > phosphorylation > CAMK protein kinase superfamily > protein kinase (CDPK) (13):
MBI02_g07162_MAGBIO MBI04_g20674_MAGBIO MBI04_g27220_MAGBIO MBI04_g41958_MAGBIO MBI05_g18175_MAGBIO MBI05_g33717_MAGBIO MBI06_g29325_MAGBIO MBI09_g17619_MAGBIO MBI09_g21806_MAGBIO MBI11_g40789_MAGBIO MBI13_g32991_MAGBIO MBI16_g07674_MAGBIO MBI18_g14129_MAGBIO

Protein modification > phosphorylation > CAMK protein kinase superfamily > protein kinase (CRK) (4):
MBI02_g21205_MAGBIO, MBI04_g25316_MAGBIO, MBI06_g08195_MAGBIO, MBI19_g19214_MAGBIO

Protein modification > phosphorylation > CAMK protein kinase superfamily > protein kinase (PEPRK) (2):
MBI06_g18786_MAGBIO, MBI04_g40841_MAGBIO

Protein modification > phosphorylation > CAMK protein kinase superfamily > PEP carboxylase kinase (PPCK) (1):
MBI10_g06939_MAGBIO

Protein modification > phosphorylation > CAMK protein kinase superfamily > protein kinase (CCaMK) (1):
MBI19_g28108_MAGBIO

Protein modification > phosphorylation > CAMK protein kinase superfamily > protein kinase (GRIK) (2):
- MBI07_g19318_MAGBIO
- MBI19_g17414_MAGBIO
